Disease: severe pre-eclampsia
Species: Mus musculus
Database: Rat Genome Database disease ontology annotations
Description: A pre-eclampsia that has symptom at least one of the following: SBP of 160mm HG or higher or DPB of 110mm HG or higher on 2 occasions at least 6 hours apart, proteinuria more than 5g in a 24-hour collection, pulmonary edema or cyanosis, oliguria, persistent headaches, epigastric pain and/or impaired liver function, thrombocytopenia, oligohydramnios, decreased fetal growth or placental abruption.
Identifier: DOID:13129
Synonyms: antepartum severe pre-eclampsia; postpartum severe pre-eclampsia; severe preeclampsia; severe pre-eclampsia, with delivery
Parent terms: is a pre-eclampsia
Child terms with annotated genes: HELLP syndrome (6)
Evidence codes: ISO sequence orthology

Genes annotated directly (10):
- Acvr1 (activin A receptor, type 1): severity, ISO PMID:24331737
- Apex1 (apurinic/apyrimidinic endonuclease 1): susceptibility, ISO PMID:24619222
- Col4a2 (collagen, type IV, alpha 2): severity, ISO PMID:24331737
- Erap1 (endoplasmic reticulum aminopeptidase 1): severity, ISO PMID:24331737
- Gpx3 (glutathione peroxidase 3): ISO PMID:8476834
- H19 (H19, imprinted maternally expressed transcript): severity, ISO PMID:24969494
- Lnpep (leucyl/cystinyl aminopeptidase): severity, ISO PMID:24331737
- Mir155 (microRNA 155): severity, ISO PMID:31487655
- Mir210 (microRNA 210): severity, ISO PMID:31487655; ISO PMID:33778218
- Rbp4 (retinol binding protein 4, plasma): severity, ISO PMID:19573524; ISO PMID:27279411; ISO PMID:31949674

Further genes annotated to more specific terms (6):
Fasl, Fas, Ahsp, Erbb2, Adamts13, Cd40lg
